Glycolysis in Marinococcus luteus

Class: Carbohydrate degradation. Proteins placed by automatic annotation (unreviewed entries).

Sub-pathway: D-glyceraldehyde 3-phosphate and glycerone phosphate from D-glucose
Step 2 of 4: glucose-6-phosphate isomerase (EC 5.3.1.9). Genes: pgi (SAMN05421781_2820, A0A1H2XNM4)
  alpha-D-glucose 6-phosphate = beta-D-fructose 6-phosphate [RHEA:11816]
Step 3 of 4: 6-phosphofructokinase (EC 2.7.1.11). Genes: SAMN05421781_1615 (A0A1H2U997), pfkA (SAMN05421781_2168, A0A1H2VN50)
  beta-D-fructose 6-phosphate + ATP = beta-D-fructose 1,6-bisphosphate + ADP + H(+) [RHEA:16109]

Sub-pathway: D-glyceraldehyde 3-phosphate from glycerone phosphate
Step 1 of 1: triose-phosphate isomerase (EC 5.3.1.1). Genes: tpiA (SAMN05421781_2741, A0A1H2XIT9)
  D-glyceraldehyde 3-phosphate = dihydroxyacetone phosphate [RHEA:18585]

Sub-pathway: pyruvate from D-glyceraldehyde 3-phosphate
Step 2 of 5: phosphoglycerate kinase (EC 2.7.2.3). Genes: pgk (SAMN05421781_2740, A0A1H2XH50)
  (2R)-3-phosphoglycerate + ATP = (2R)-3-phospho-glyceroyl phosphate + ADP [RHEA:14801]
Step 3 of 5: phosphoglycerate mutase (2,3-diphosphoglycerate-dependent) (EC 5.4.2.11); phosphoglycerate mutase (2,3-diphosphoglycerate-independent) (EC 5.4.2.12). Genes: gpmI (SAMN05421781_2742, A0A1H2XH94)
  (2R)-2-phosphoglycerate = (2R)-3-phosphoglycerate [RHEA:15901]
Step 4 of 5: phosphopyruvate hydratase (EC 4.2.1.11). Genes: eno (SAMN05421781_2743, A0A1H2XHB5)
  (2R)-2-phosphoglycerate = phosphoenolpyruvate + H2O [RHEA:10164]
Step 5 of 5: pyruvate kinase (EC 2.7.1.40). Genes: SAMN05421781_2167 (A0A1H2VN73)
  pyruvate + ATP = phosphoenolpyruvate + ADP + H(+) [RHEA:18157]
